One subsystem of EMBL GEMs Natronincola ferrireducens DSM 18346, a genome-scale metabolic model of Natronincola ferrireducens DSM 18346: 4 reactions and 3 genes.
The model file names no subsystems; reactions are grouped by the subsystem or pathway that their identifiers have in BiGG, VMH, KEGG or MetaCyc, so a group may be only a fragment of its pathway.

- AMP + Inorganic triphosphate <-> ADP + Diphosphate in the cytosol. Adenylate kinase (Inorganic triphosphate) (EC 2.7.4.3), encoded by WP_090554650.1.
- CMP + H+ + H2O -> Ammonium + UMP in the cytosol. CMP deaminase (EC 3.5.4.12), encoded by WP_090548999.1.
- ATP + Ammonium + UTP -> ADP + CTP + 2 H+ + Phosphate in the cytosol. CTP synthase  NH3 (EC 6.3.4.2), no gene assigned.
- H+ + H2O + 5-Methylcytosine <-> Ammonium + Thymine in the cytosol. 5-Methylcytosine aminohydrolase (EC 3.5.4.1), encoded by WP_090554991.1.

Subsystem: Nucleotide Metabolism